EMBL GEMs Pseudomonas syringae pv syringae B728a: Lipopolysaccharide Biosynthesis / Recycling
Organism: Pseudomonas syringae pv syringae B728a
44 reactions and 31 genes.
The model file names no subsystems; reactions are grouped by the subsystem or pathway that their identifiers have in BiGG, VMH, KEGG or MetaCyc, so a group may be only a fragment of its pathway.

1. 3-deoxy -D-manno-octulosonic -acid 8-phosphate synthase, EC 2.5.1.55
   D-Arabinose 5-phosphate + H2O + Phosphoenolpyruvate → 3-Deoxy-D-manno-octulosonate 8-phosphate + Phosphate  (cytosol)
   Genes: YP_234451.1

2. 3-deoxy-manno-octulosonate-8-phosphatase, EC 3.1.3.45
   H2O + 3-Deoxy-D-manno-octulosonate 8-phosphate → 3-Deoxy-D-manno-2-octulosonate + Phosphate  (cytosol)
   Genes: YP_237211.1

3. 3-deoxy-manno-octulosonate cytidylyltransferase, EC 2.7.7.38
   CTP + 3-Deoxy-D-manno-2-octulosonate → CMP-3-deoxy-D-manno-octulosonate + Diphosphate  (cytosol)
   Genes: YP_234722.1

4. 3-deoxy-D-manno-octulosonic acid transferase, EC 2.4.99.12
   CMP-3-deoxy-D-manno-octulosonate + 2,3,2'3'-Tetrakis(beta-hydroxymyristoyl)-D-glucosaminyl-1,6-beta-D-glucosamine 1,4'-bisphosphate → CMP + H+ + KDO-lipid IV(A)  (cytosol)
   Genes: YP_233650.1

5. 3-deoxy-D-manno-octulosonic acid transferase, EC 2.4.99.13
   CMP-3-deoxy-D-manno-octulosonate + KDO-lipid IV(A) → CMP + H+ + KDO(2)-lipid IV(A)  (cytosol)
   Genes: YP_233650.1

6. Endotoxin Synthesis (lauroyl transferase), EC 2.3.1.241
   Dodecanoyl-ACP (n-C12:0ACP) + KDO(2)-lipid IV(A) → Acyl carrier protein + KDO(2)-lipid IV(A) with laurate  (cytosol)
   Genes: YP_234700.1

7. UDP-N-acetylglucosamine acyltransferase, EC 2.3.1.129
   (R)-3-Hydroxytetradecanoyl-[acyl-carrier protein] + UDP-N-acetyl-D-glucosamine ⇌ Acyl carrier protein + UDP-3-O-(3-hydroxytetradecanoyl)-N-acetylglucosamine  (cytosol)
   Genes: YP_234444.1 or (YP_234444.1 and YP_234734.1)

8. UDP-3-O-acetylglucosamine deacetylase, EC 3.5.1.108
   H2O + UDP-3-O-(3-hydroxytetradecanoyl)-N-acetylglucosamine → Acetate + UDP-3-O-(3-hydroxytetradecanoyl)-D-glucosamine  (cytosol)
   Genes: YP_237164.1

9. UDP-3-O-(3-hydroxymyristoyl)glucosamine acyltransferase, EC 2.3.1.191
   (R)-3-Hydroxytetradecanoyl-[acyl-carrier protein] + UDP-3-O-(3-hydroxytetradecanoyl)-D-glucosamine → Acyl carrier protein + H+ + UDP-2,3-bis(3-hydroxytetradecanoyl)glucosamine  (cytosol)
   Genes: YP_234442.1

10. Lipid A disaccaride synthase, EC 2.4.1.182
   2,3-Bis(3-hydroxytetradecanoyl)-beta-D-glucosaminyl 1-phosphate + UDP-2,3-bis(3-hydroxytetradecanoyl)glucosamine → H+ + Lipid A Disaccharide + UDP  (cytosol)
   Genes: YP_234445.1

11. Tetraacyldisaccharide 4'kinase, EC 2.7.1.130
   ATP + Lipid A Disaccharide → ADP + H+ + 2,3,2'3'-Tetrakis(beta-hydroxymyristoyl)-D-glucosaminyl-1,6-beta-D-glucosamine 1,4'-bisphosphate  (cytosol)
   Genes: YP_234721.1

12. UDP-sugar hydrolase, EC 3.6.1.54
   H2O + UDP-2,3-bis(3-hydroxytetradecanoyl)glucosamine → 2 H+ + 2,3-Bis(3-hydroxytetradecanoyl)-beta-D-glucosaminyl 1-phosphate + UMP  (cytosol)
   Genes: YP_234818.1 or YP_236665.1

13. Endotoxin Synthesis (myristoyl transferase), EC 2.3.1.243
   KDO(2)-lipid IV(A) with laurate + Myristoyl-ACP (n-C14:0ACP) → Acyl carrier protein + KDO(2)-lipid (A)  (cytosol)

14. Heptosyltransferase I (LPS core synthesis), EC 2.4
   ADP-L-glycero-D-manno-heptose + KDO(2)-lipid (A) → ADP + H+ + Heptosyl-kdo2-lipidA  (cytosol)
   Genes: YP_233629.1

15. Heptosyltransferase II (LPS core synthesis), EC 2
   ADP-L-glycero-D-manno-heptose + Heptosyl-kdo2-lipidA → ADP + H+ + Heptosyl-heptosyl-kdo2-lipidA  (cytosol)
   Genes: YP_233628.1

16. LPS heptose kinase I (LPS core synthesis)
   ATP + Heptosyl-heptosyl-kdo2-lipidA → ADP + H+ + Phospho-heptosyl-heptosyl-kdo2-lipidA  (cytosol)
   Genes: YP_233631.1

17. Heptosyltransferase III (LPS core synthesis)
   ADP-L-glycero-D-manno-heptose + Phospho-heptosyl-heptosyl-kdo2-lipidA → ADP + H+ + Heptosyl-phospho-heptosyl-heptosyl-kdo2-lipidA  (cytosol)

18. LPS heptose kinase II (LPS core synthesis)
   ATP + Heptosyl-phospho-heptosyl-heptosyl-kdo2-lipidA → ADP + H+ + Phospho-heptosyl-phospho-heptosyl-heptosyl-kdo2-lipidA  (cytosol)

19. 3-deoxy-D-manno-octulosonic acid transferase III (LPS core biosynthesis)
   CMP-3-deoxy-D-manno-octulosonate + Phospho-heptosyl-phospho-heptosyl-heptosyl-kdo2-lipidA → CMP + H+ + Kdo-phospho-heptosyl-phospho-heptosyl-heptosyl-kdo2-lipidA  (cytosol)

20. Rhamnosyltransferase I (LPS core biosynthesis)
   DTDP-L-rhamnose + Kdo-phospho-heptosyl-phospho-heptosyl-heptosyl-kdo2-lipidA → DTDP + H+ + Inner core oligosaccharide lipid A (E coli)  (cytosol)

21. Glucosyltransferase I (LPS core synthesis)
   Inner core oligosaccharide lipid A (E coli) + UDPglucose → Glucosyl-inner core oligosaccharide lipid A + H+ + UDP  (cytosol)
   Genes: YP_233630.1

22. Galactosyltransferase I (LPS core synthesis)
   Glucosyl-inner core oligosaccharide lipid A + UDPglucose → Galactosyl-glucosyl-inner core oligosaccharide lipid A + H+ + UDP  (cytosol)

23. Glucosyltransferase II (LPS core synthesis)
   Galactosyl-glucosyl-inner core oligosaccharide lipid A + UDPglucose → Glucosyl-galactosyl-glucosyl-inner core oligosaccharide lipid A + H+ + UDP  (cytosol)

24. Glucosyltransferase III (LPS core synthesis)
   Glucosyl-galactosyl-glucosyl-inner core oligosaccharide lipid A + UDPglucose → Glucosyl-glucosyl-galactosyl-glucosyl-inner core oligosaccharide lipid A + H+ + UDP  (cytosol)

25. Heptosyltransferase IV (LPS core synthesis), EC 2.4.1.56
   ADP-L-glycero-D-manno-heptose + Glucosyl-glucosyl-galactosyl-glucosyl-inner core oligosaccharide lipid A → ADP + Core oligosaccharide lipid A + H+  (cytosol)

26. Core oligosaccharide lipid A transport via ABC system (periplasm)
   ATP [cytosol] + Core oligosaccharide lipid A [cytosol] + H2O [cytosol] → ADP [cytosol] + H+ [cytosol] + Phosphate [cytosol] + Core oligosaccharide lipid A [periplasm]
   Genes: YP_236000.1 or YP_236148.1

27. 4-amino-4-deoxy-L-arabinotransferase (LPS lipid A modification, periplasmic face of membrane))
   Core oligosaccharide lipid A + Undecaprenyl phosphate-4-amino-4-deoxy-L-arabinose → 4-Amino-4-deoxy-L-arabinose modified core oligosaccharide lipid A + Undecaprenyl phosphate  (periplasm)
   Genes: YP_235770.1

28. Arabinose modified core oligosaccharide lipid A transport via vector (periplasm to extracellular)
   4-Amino-4-deoxy-L-arabinose modified core oligosaccharide lipid A [periplasm] → 4-Amino-4-deoxy-L-arabinose modified core oligosaccharide lipid A [extracellular space]

29. Undecaprenyl phosphate transport (cytoplasm to periplasm)
   Undecaprenyl phosphate [periplasm] → Undecaprenyl phosphate [cytosol]

30. Undecaprenyl phosphate-L-Ara4FN transferase
   Undecaprenyl phosphate + Uridine 5''-diphospho-{beta}-4-deoxy-4-formamido-L-arabinose → Undecaprenyl phosphate-4-amino-4-formyl-L-arabinose + UDP  (cytosol)
   Genes: YP_235767.1

31. Undecaprenyl phosphate-L-Ara4FN formylase
   H2O + Undecaprenyl phosphate-4-amino-4-formyl-L-arabinose → Formate + Undecaprenyl phosphate-4-amino-4-deoxy-L-arabinose  (cytosol)
   Genes: YP_235769.1

32. Transport (cytoplasm to periplasm)
   Undecaprenyl phosphate-4-amino-4-deoxy-L-arabinose [cytosol] → Undecaprenyl phosphate-4-amino-4-deoxy-L-arabinose [periplasm]

33. Lipid A transport via ABC system (periplasm)
   ATP [cytosol] + H2O [cytosol] + KDO(2)-lipid (A) [cytosol] → ADP [cytosol] + H+ [cytosol] + Phosphate [cytosol] + KDO(2)-lipid (A) [periplasm]
   Genes: YP_234915.1 or YP_236148.1

34. Phosphoethanolamine transferase (c-C16:1)
   KDO(2)-lipid (A) + Phosphatidylethanolamine (dihexadec-9enoyl, n-C16:1) → 1,2-Diacyl-sn-glycerol (dihexadec-9-enoyl, n-C16:1) + Phosphoethanolamine KDO(2)-lipid (A)  (periplasm)
   Genes: YP_234648.1

35. Phosphoethanolamine lipid A transport via vector (periplasm to extracellular)
   Phosphoethanolamine KDO(2)-lipid (A) [periplasm] → Phosphoethanolamine KDO(2)-lipid (A) [extracellular space]

36. Phosphoethanolamine transferase (c-C16:1)
   KDO(2)-lipid (A) + Phosphatidylethanolamine (dioctadec-11-enoyl, n-C18:1) → 1,2-Diacyl-sn-glycerol (dioctadec-11-enoyl, n-C18:1) + Phosphoethanolamine KDO(2)-lipid (A)  (periplasm)
   Genes: YP_234648.1

37. Sedoheptulose 7-phosphate isomerase, EC 5.3.1.28
   Sedoheptulose 7-phosphate → D-Glycero-D-manno-heptose 7-phosphate  (cytosol)
   Genes: YP_237183.1 or YP_238129.1

38. D-glycero-D-manno-heptose 7-phosphate kinase
   ATP + D-Glycero-D-manno-heptose 7-phosphate → ADP + D-Glycero-D-manno-heptose 1,7-bisphosphate + H+  (cytosol)
   Genes: YP_233645.1 or YP_234947.1

39. D-glycero-D-manno-heptose 1,7-bisphosphate phosphatase
   D-Glycero-D-manno-heptose 1,7-bisphosphate + H2O → D-Glycero-D-manno-heptose 1-phosphate + Phosphate  (cytosol)

40. D-glycero-D-manno-hepose 1-phosphate adenyltransferase, EC 2.7.7.70
   ATP + D-Glycero-D-manno-heptose 1-phosphate + H+ → ADP-D-glycero-D-manno-heptose + Diphosphate  (cytosol)
   Genes: YP_233645.1 or YP_234947.1

41. ADP-D-glycero-D-manno-heptose epimerase, EC 5.1.3.20
   ADP-D-glycero-D-manno-heptose → ADP-L-glycero-D-manno-heptose  (cytosol)

42. UDP-glucuronate C-4'' decarboxylase, EC 1.1.1.305
   NAD+ + UDP-D-glucuronate → CO2 + NADH + UDP-4-keto-pyranose  (cytosol)
   Genes: YP_235768.1

43. UDP-4''-ketopentose:UDP-4-amino-4-deoxy-L-arabinose aminotransferase, EC 2.6.1.87
   L-Glutamate + UDP-4-keto-pyranose ⇌ 2-Oxoglutarate + Uridine 5''-diphospho-{beta}-4-deoxy-4-amino-L-arabinose  (cytosol)
   Genes: YP_235766.1 or YP_236291.1

44. UDP-L-Ara4N formyltransferase, EC 2.1.2.13
   10-Formyltetrahydrofolate + Uridine 5''-diphospho-{beta}-4-deoxy-4-amino-L-arabinose → H+ + 5,6,7,8-Tetrahydrofolate + Uridine 5''-diphospho-{beta}-4-deoxy-4-formamido-L-arabinose  (cytosol)
   Genes: YP_235768.1